# Phenylalanine, tyrosine and tryptophan biosynthesis - Streptomyces tirandamycinicus
KEGG pathway stir00400
Organism: Streptomyces tirandamycinicus (Prokaryotes > Bacteria > Actinomycetota > Streptomyces)
Projected from a reference pathway through KEGG orthologs, so not all of it need apply to this organism.
Class: Metabolism > Amino acid metabolism

## Shikimate pathway, phosphoenolpyruvate + erythrose-4P => chorismate (module M00022, partly present)
1) Phosphoenolpyruvate + D-Erythrose 4-phosphate => 2-Dehydro-3-deoxy-D-arabino-heptonate 7-phosphate. Phosphoenolpyruvate + D-Erythrose 4-phosphate + H2O <=> 2-Dehydro-3-deoxy-D-arabino-heptonate 7-phosphate + Orthophosphate (R01826, EC 2.5.1.54). Catalysed by 3-deoxy-7-phosphoheptulonate synthase: DDW44_03895.
2) 2-Dehydro-3-deoxy-D-arabino-heptonate 7-phosphate => 3-Dehydroquinate. 2-Dehydro-3-deoxy-D-arabino-heptonate 7-phosphate <=> 3-Dehydroquinate + Orthophosphate (R03083, EC 4.2.3.4). Catalysed by 3-dehydroquinate synthase: DDW44_11460.
3) 3-Dehydroquinate <=> 3-Dehydroshikimate. 3-Dehydroquinate <=> 3-Dehydroshikimate + H2O (R03084, EC 4.2.1.10). Catalysed by 3-dehydroquinate dehydratase II: aroQ (DDW44_11455).
4) 3-Dehydroshikimate <=> Shikimate. Reaction R02413. No gene is listed for this step.
5) Shikimate => Shikimate 3-phosphate. ATP + Shikimate <=> ADP + Shikimate 3-phosphate (R02412, EC 2.7.1.71). Catalysed by shikimate kinase: DDW44_11465.
6) Shikimate 3-phosphate <=> 5-O-(1-Carboxyvinyl)-3-phosphoshikimate. Phosphoenolpyruvate + Shikimate 3-phosphate <=> Orthophosphate + 5-O-(1-Carboxyvinyl)-3-phosphoshikimate (R03460, EC 2.5.1.19). Catalysed by 3-phosphoshikimate 1-carboxyvinyltransferase: aroA (DDW44_20380).
7) 5-O-(1-Carboxyvinyl)-3-phosphoshikimate => Chorismate. 5-O-(1-Carboxyvinyl)-3-phosphoshikimate <=> Chorismate + Orthophosphate (R01714, EC 4.2.3.5). Catalysed by chorismate synthase: aroC (DDW44_11470).

## Tryptophan biosynthesis, chorismate => tryptophan (module M00023, partly present)
1) Chorismate => Anthranilate. Chorismate + Ammonia <=> Anthranilate + Pyruvate + H2O (R00985, EC 4.1.3.27). Catalysed by anthranilate synthase component I: DDW44_03470. Alternatively: Chorismate + L-Glutamine <=> Anthranilate + Pyruvate + L-Glutamate (R00986, EC 4.1.3.27). Catalysed by anthranilate synthase component I: DDW44_03470.
2) Anthranilate <=> N-(5-Phospho-D-ribosyl)anthranilate. N-(5-Phospho-D-ribosyl)anthranilate + Diphosphate <=> Anthranilate + 5-Phospho-alpha-D-ribose 1-diphosphate (R01073, EC 2.4.2.18). Catalysed by anthranilate phosphoribosyltransferase: trpD (DDW44_04035).
3) N-(5-Phospho-D-ribosyl)anthranilate <=> 1-(2-Carboxyphenylamino)-1-deoxy-D-ribulose 5-phosphate (R03509, EC 5.3.1.24). Catalysed by phosphoribosylanthranilate isomerase: DDW44_13235; phosphoribosyl isomerase A: DDW44_03500.
4) 1-(2-Carboxyphenylamino)-1-deoxy-D-ribulose 5-phosphate <=> Indoleglycerol phosphate. 1-(2-Carboxyphenylamino)-1-deoxy-D-ribulose 5-phosphate <=> Indoleglycerol phosphate + CO2 + H2O (R03508, EC 4.1.1.48). Catalysed by indole-3-glycerol phosphate synthase: DDW44_03450.
5) Indoleglycerol phosphate <=> L-Tryptophan. L-Serine + Indoleglycerol phosphate <=> L-Tryptophan + D-Glyceraldehyde 3-phosphate + H2O (R02722, EC 4.2.1.20). Catalysed by tryptophan synthase alpha chain: DDW44_03435; tryptophan synthase beta chain: trpB (DDW44_03440); tryptophan synthase beta chain: DDW44_21670.

## Phenylalanine biosynthesis, chorismate => phenylpyruvate => phenylalanine (module M00024, partly present)
1) Chorismate <=> Prephenate (R01715, EC 5.4.99.5). Catalysed by chorismate mutase: DDW44_03275; chorismate mutase: DDW44_18375; chorismate mutase: aroH (DDW44_07140).
2) Prephenate => Phenylpyruvate. Prephenate <=> Phenylpyruvate + H2O + CO2 (R01373, EC 4.2.1.51). Catalysed by prephenate dehydratase: DDW44_14720.
3) Phenylpyruvate <=> L-Phenylalanine. L-Phenylalanine + 2-Oxoglutarate <=> Phenylpyruvate + L-Glutamate (R00694, EC 2.6.1.1, 2.6.1.9). Catalysed by aspartate aminotransferase: DDW44_16535, DDW44_17890, DDW44_20585; histidinol-phosphate aminotransferase: DDW44_02685, DDW44_03515, hisC (DDW44_14815), hisC (DDW44_29230).

## Tyrosine biosynthesis, chorismate => HPP => tyrosine (module M00025, partly present)
1) Chorismate <=> Prephenate. Reaction R01715 (DDW44_03275, DDW44_18375, aroH), as in step 1 of module M00024.
2) Prephenate <=> 3-(4-Hydroxyphenyl)pyruvate. Prephenate + NAD+ <=> 3-(4-Hydroxyphenyl)pyruvate + CO2 + NADH + H+ (R01728, EC 1.3.1.12). Catalysed by prephenate dehydrogenase: DDW44_07135, DDW44_31420.
3) 3-(4-Hydroxyphenyl)pyruvate <=> L-Tyrosine. L-Tyrosine + 2-Oxoglutarate <=> 3-(4-Hydroxyphenyl)pyruvate + L-Glutamate (R00734, EC 2.6.1.1, 2.6.1.9). Catalysed by aspartate aminotransferase: DDW44_16535, DDW44_17890, DDW44_20585; histidinol-phosphate aminotransferase: DDW44_02685, DDW44_03515, hisC.

## Further reactions
* L-Arogenate => L-Phenylalanine. L-Arogenate <=> L-Phenylalanine + H2O + CO2 (R00691, EC 4.2.1.51). Catalysed by prephenate dehydratase: DDW44_14720.
* Chorismate => 3-Hydroxybenzoate. Chorismate <=> 3-Hydroxybenzoate + Pyruvate (R10597, EC 4.1.3.45). Catalysed by chorismate lyase / 3-hydroxybenzoate synthase: DDW44_31235.
* Indoleglycerol phosphate <=> Indole. Indoleglycerol phosphate <=> Indole + D-Glyceraldehyde 3-phosphate (R02340, EC 4.2.1.20). Catalysed by tryptophan synthase alpha chain: DDW44_03435; tryptophan synthase beta chain: trpB; tryptophan synthase beta chain: DDW44_21670.
* Indole => L-Tryptophan. L-Serine + Indole <=> L-Tryptophan + H2O (R00674, EC 4.2.1.20). Catalysed by tryptophan synthase alpha chain: DDW44_03435; tryptophan synthase beta chain: trpB; tryptophan synthase beta chain: DDW44_21670.
